Path2Models BMID000000141350: Glycosphingolipid biosynthesis - ganglio series
Organism: Serratia sp. AS12
2 reactions and 2 genes.
The model assigns no subsystems; reactions are grouped by the KEGG pathway of their KEGG reaction, so a group may be only a fragment of its pathway. Arrows are two-way because the pipeline did not curate directions.

- H(+) + UDP + beta-D-GalNAc-(1->4)-[alpha-Neu5Ac-(2->3)]-beta-D-Gal-(1->4)-beta-D-Glc-(1<->1')-Cer <=> UDP-N-acetyl-alpha-D-galactosamine + alpha-N-acetylneuraminyl-(2->3)-alpha-D-galactosyl-(1->4)-beta-D-glucosyl-(1<->1)-ceramide in the intracellular. (N-Acetylneuraminyl)-galactosylglucosylceramide N-acetylgalactosaminyltransferase (EC 2.4.1.165, 2.4.1.92), encoded by SerAS12_0479 or SerAS12_1204.
- H2O + beta-D-GalNAc-(1->4)-[alpha-Neu5Ac-(2->3)]-beta-D-Gal-(1->4)-beta-D-Glc-(1<->1')-Cer <=> N-acetyl-D-galactosamine + alpha-N-acetylneuraminyl-(2->3)-alpha-D-galactosyl-(1->4)-beta-D-glucosyl-(1<->1)-ceramide in the intracellular. N-Acetyl-D-galactosaminyl-(N-acetylneuraminyl)-D-galactosyl-D- glucosylceramide N-acetylhexosaminohydrolase (EC 3.2.1.52), encoded by SerAS12_0479 or SerAS12_1204.

Genes: SerAS12_0479, SerAS12_1204